Organism: Sorghum bicolor
Source: MapMan bin assignment (PLAZA 5.0)

Genes assigned to this bin (1):
- LOC8079523 (phospho-N-acetylmuramoyl-pentapeptide-transferase homolog)

MapMan bin: Cell cycle organisation > organelle division > plastid division > peptidoglycan system > GlcNAc:UDP-N-acetylmuramic acid pentapeptide-PP-undecaprenol formation > enzyme MraY
Identifier: 13.6.1.8.3.1
Parent bin: Cell cycle organisation > organelle division > plastid division > peptidoglycan system > GlcNAc:UDP-N-acetylmuramic acid pentapeptide-PP-undecaprenol formation
